Caffeine metabolism in Arabidopsis thaliana
Subsystem of Path2Models BMID000000140799, a genome-scale metabolic model of Arabidopsis thaliana. It holds 6 reactions and 3 genes.
The model assigns no subsystems; reactions are grouped by the KEGG pathway of their KEGG reaction, so a group may be only a fragment of its pathway. Arrows are two-way because the pipeline did not curate directions.

1. 1-methylxanthine:oxygen oxidoreductase (MNXR57964_i), EC 1.17.3.2
   hydrogen peroxide + 1-methyluric acid <=> 1-methyl-7H-xanthine + H2O + dioxygen  (intracellular)
   Genes: XDH1 [AT4G34890] or XDH2 [AT4G34900]

2. R07981 (MNXR60597_i), EC 1.7.3.3
   2 H2O + 1,3,7-trimethyluric acid + dioxygen <=> CO(2) + hydrogen peroxide + 3,6,8-Trimethylallantoin  (intracellular)
   Genes: AT2G26230

3. 3,7-dimethylxanthine:oxygen oxidoreductase (MNXR60596_i), EC 1.17.3.2
   H2O + dioxygen + theobromine <=> hydrogen peroxide + 3,7-dimethyluric acid  (intracellular)
   Genes: XDH1 [AT4G34890] or XDH2 [AT4G34900]

4. 7-methylxanthine:oxygen oxidoreductase (MNXR17728_i), EC 1.17.3.2
   H2O + dioxygen + 7-methylxanthine <=> hydrogen peroxide + 7-methylurate  (intracellular)
   Genes: XDH1 [AT4G34890] or XDH2 [AT4G34900]

5. 1,7-dimethylxanthine:oxygen oxidoreductase (MNXR60595_i), EC 1.17.3.2
   H2O + dioxygen + 1,7-dimethylxanthine <=> hydrogen peroxide + 1,7-dimethyluric acid  (intracellular)
   Genes: XDH1 [AT4G34890] or XDH2 [AT4G34900]

6. R07945 (MNXR60582_i), EC 1.14.14.1
   1,7-dimethylxanthine <=> 1,7-dimethyluric acid  (intracellular)
   Genes: XDH1 [AT4G34890] or XDH2 [AT4G34900]